L-lysine biosynthesis via DAP pathway in Cecembia calidifontis

Class: Amino-acid biosynthesis. Proteins placed by automatic annotation (unreviewed entries).

Sub-pathway: (S)-tetrahydrodipicolinate from L-aspartate
Step 1 of 4: aspartate kinase (EC 2.7.2.4). Genes: BC751_0361 (A0A4Q7P4F0), BC751_1087 (A0A4Q7P660)
  L-aspartate + ATP = 4-phospho-L-aspartate + ADP [RHEA:23776]
Step 1 of 4: aspartate kinase (EC 2.7.2.4); homoserine dehydrogenase (EC 1.1.1.3). Genes: BC751_0212 (A0A4Q7P4C9)
  L-aspartate + ATP = 4-phospho-L-aspartate + ADP [RHEA:23776]
  L-homoserine + NAD(+) = L-aspartate 4-semialdehyde + NADH + H(+) [RHEA:15757]
  L-homoserine + NADP(+) = L-aspartate 4-semialdehyde + NADPH + H(+) [RHEA:15761]
Step 2 of 4: aspartate-semialdehyde dehydrogenase (EC 1.2.1.11). Genes: asd (BC751_1468, A0A4Q7P7B2)
  L-aspartate 4-semialdehyde + phosphate + NADP(+) = 4-phospho-L-aspartate + NADPH + H(+) [RHEA:24284]
Step 3 of 4: 4-hydroxy-tetrahydrodipicolinate synthase (EC 4.3.3.7). Genes: dapA (BC751_3836, A0A4Q7PCW2)
  L-aspartate 4-semialdehyde + pyruvate = (2S,4S)-4-hydroxy-2,3,4,5-tetrahydrodipicolinate + H2O + H(+) [RHEA:34171]

Sub-pathway: DL-2,6-diaminopimelate from LL-2,6-diaminopimelate
Step 1 of 1: diaminopimelate epimerase (EC 5.1.1.7). Genes: dapF (BC751_1002, A0A4Q7P7K6)
  (2S,6S)-2,6-diaminopimelate = meso-2,6-diaminopimelate [RHEA:15393]

Sub-pathway: L-lysine from DL-2,6-diaminopimelate
Step 1 of 1: diaminopimelate decarboxylase (EC 4.1.1.20). Genes: lysA (BC751_0674, A0A4Q7P6L3)
  meso-2,6-diaminopimelate + H(+) = L-lysine + CO2 [RHEA:15101]
